A KEGG organism pathway
Organism: Atribacter laminatus (Prokaryotes > Bacteria > Atribacterota > Atribacter)
Genes are placed on KEGG's reference pathway by orthology. The organism may not use every step.

[Reaction sequence 1 (genes listed for only part of it)]
(1) Malonyl-[acyl-carrier protein] => Malonyl-[acp] methyl ester. Reaction R09543. No gene is listed for this step.
(2) Malonyl-[acp] methyl ester => 3-Ketoglutaryl-[acp] methyl ester. Malonyl-[acp] methyl ester + Malonyl-[acyl-carrier protein] <=> 3-Ketoglutaryl-[acp] methyl ester + CO2 + Acyl-carrier protein (R10115, EC 2.3.1.179). Catalysed by 3-oxoacyl-[acyl-carrier-protein] synthase II: fabF (RT761_01511).
(3) 3-Ketoglutaryl-[acp] methyl ester => 3-Hydroxyglutaryl-[acp] methyl ester. 3-Ketoglutaryl-[acp] methyl ester + NADPH + H+ <=> 3-Hydroxyglutaryl-[acp] methyl ester + NADP+ (R10116, EC 1.1.1.100). Catalysed by 3-oxoacyl-[acyl-carrier protein] reductase: fabG_1 (RT761_00083), cpnA (RT761_00635), fabG_2 (RT761_00656), fabG_3 (RT761_01197).
(4) 3-Hydroxyglutaryl-[acp] methyl ester => Enoylglutaryl-[acp] methyl ester. 3-Hydroxyglutaryl-[acp] methyl ester <=> Enoylglutaryl-[acp] methyl ester + H2O (R10117, EC 4.2.1.59). Catalysed by 3-hydroxyacyl-[acyl-carrier-protein] dehydratase: fabZ (RT761_01509).
(5) Enoylglutaryl-[acp] methyl ester => Glutaryl-[acp] methyl ester. Reaction R10118. No gene is listed for this step.
(6) Glutaryl-[acp] methyl ester => 3-Ketopimeloyl-[acp] methyl ester. Glutaryl-[acp] methyl ester + Malonyl-[acyl-carrier protein] <=> 3-Ketopimeloyl-[acp] methyl ester + CO2 + Acyl-carrier protein (R10119, EC 2.3.1.179). Catalysed by 3-oxoacyl-[acyl-carrier-protein] synthase II: fabF.
(7) 3-Ketopimeloyl-[acp] methyl ester => 3-Hydroxypimeloyl-[acp] methyl ester. 3-Ketopimeloyl-[acp] methyl ester + NADPH + H+ <=> 3-Hydroxypimeloyl-[acp] methyl ester + NADP+ (R10120, EC 1.1.1.100). Catalysed by 3-oxoacyl-[acyl-carrier protein] reductase: fabG_1, cpnA, fabG_2, fabG_3.
(8) 3-Hydroxypimeloyl-[acp] methyl ester => Enoylpimeloyl-[acp] methyl ester. 3-Hydroxypimeloyl-[acp] methyl ester <=> Enoylpimeloyl-[acp] methyl ester + H2O (R10121, EC 4.2.1.59). Catalysed by 3-hydroxyacyl-[acyl-carrier-protein] dehydratase: fabZ.
(9) Enoylpimeloyl-[acp] methyl ester => Pimeloyl-[acyl-carrier protein] methyl ester. Reaction R10122. No gene is listed for this step.
(10) Pimeloyl-[acyl-carrier protein] methyl ester => Pimeloyl-[acyl-carrier protein]. Reaction R09725. No gene is listed for this step.

[Further reactions]
Dethiobiotin => Biotin. Dethiobiotin + Sulfur donor + 2 S-Adenosyl-L-methionine + 2 e- + 2 H+ <=> Biotin + 2 L-Methionine + 2 5'-Deoxyadenosine (R01078, EC 2.8.1.6). Catalysed by biotin synthase: RT761_01804.
Biotin => Biotinyl-5'-AMP. ATP + Biotin <=> Diphosphate + Biotinyl-5'-AMP (R01074, EC 6.3.4.15). Catalysed by BirA family transcriptional regulator, biotin operon repressor / biotin---[acetyl-CoA-carboxylase] ligase: birA (RT761_00791).
Biotinyl-5'-AMP => Holo-[carboxylase]. Biotinyl-5'-AMP + Apo-[carboxylase] <=> AMP + Holo-[carboxylase] (R05145, EC 6.3.4.15). Catalysed by BirA family transcriptional regulator, biotin operon repressor / biotin---[acetyl-CoA-carboxylase] ligase: birA.

Name of this pathway: Biotin metabolism - Atribacter laminatus
KEGG pathway alam00780
Class: Metabolism > Metabolism of cofactors and vitamins
